MapMan bin: Lipid metabolism > fatty acid biosynthesis > mitochondrial fatty acid synthase (mtFAS) system > hydroxyacyl-ACP dehydratase (mtHD)
Species: Pisum sativum
Database: MapMan bin assignment (PLAZA 5.0)
Identifier: 5.1.5.6
Parent bin: Lipid metabolism > fatty acid biosynthesis > mitochondrial fatty acid synthase (mtFAS) system

Genes assigned to this bin (2):
- Psat2g021880
- Psat2g022480
